Alpha-ribazole biosynthesis in Extibacter muris

Class: Nucleoside biosynthesis. Proteins placed by automatic annotation (unreviewed entries).

Sub-pathway: alpha-ribazole from 5,6-dimethylbenzimidazole
Step 1 of 2: nicotinate-nucleotide--dimethylbenzimidazole phosphoribosyltransferase (EC 2.4.2.21). Genes: cobT (E1963_12075, A0A4R4FCZ8)
  5,6-dimethylbenzimidazole + nicotinate beta-D-ribonucleotide = alpha-ribazole 5'-phosphate + nicotinate + H(+) [RHEA:11196]
